Pathway: Starch and sucrose metabolism - Methylomonas denitrificans
KEGG pathway mdn00500
Organism: Methylomonas denitrificans (Prokaryotes > Bacteria > other Gammaproteobacteria > Methylomonas)
The steps and any description are KEGG's general ones. This genome's genes are matched to them by orthology.
Class: Metabolism > Carbohydrate metabolism

## Glycogen biosynthesis, glucose-1P => glycogen/starch (module M00854, complete in this genome)
(1) D-Glucose 1-phosphate => UDP-glucose. Reaction R00289. No gene is listed for this step.
(2) UDP-glucose => Amylose. Reaction R00292. No gene is listed for this step.
(3) From the substrate of step 1: D-Glucose 1-phosphate => ADP-glucose. ATP + D-Glucose 1-phosphate <=> Diphosphate + ADP-glucose (R00948, EC 2.7.7.27). Catalysed by glucose-1-phosphate adenylyltransferase: glgC (JT25_010420).
(4) ADP-glucose => Amylose. ADP-glucose + Amylose <=> ADP + Amylose (R02421, EC 2.4.1.21). Catalysed by starch synthase: JT25_014305.
(5) Amylose <=> Starch (R02110, EC 2.4.1.18). Catalysed by 1,4-alpha-glucan branching enzyme: JT25_014310; 1,4-alpha-glucan branching enzyme: JT25_005730.

## Glycogen degradation, glycogen => glucose-6P (module M00855, partly present)
(1) Starch => D-Glucose 1-phosphate. Starch + Orthophosphate <=> Amylose + D-Glucose 1-phosphate (R02111, EC 2.4.1.1). Catalysed by glycogen phosphorylase: JT25_000830; 4-alpha-glucanotransferase: JT25_014325.
(2) D-Glucose 1-phosphate <=> D-Glucose 6-phosphate (R08639, EC 5.4.2.2). Catalysed by phosphoglucomutase: JT25_012065; phosphomannomutase / phosphoglucomutase: JT25_013415.

## Further reactions
- Starch => Maltodextrin. Starch + n H2O <=> (n+1) Maltodextrin (R11261, EC 3.2.1.68). Catalysed by isoamylase: JT25_005740.
- D-Glucose 1-phosphate => CDP-glucose. CTP + D-Glucose 1-phosphate <=> Diphosphate + CDP-glucose (R00956, EC 2.7.7.33). Catalysed by glucose-1-phosphate cytidylyltransferase: JT25_001100.
- D-Glucose => D-Glucose 6-phosphate. ATP + D-Glucose <=> ADP + D-Glucose 6-phosphate (R00299, EC 2.7.1.2). Catalysed by glucokinase: JT25_013250.
- D-Glucose 6-phosphate <=> D-Fructose 6-phosphate (R00771, EC 5.3.1.9). Catalysed by glucose-6-phosphate isomerase: pgi (JT25_007970).
- Cellobiose => D-Glucose. Cellobiose + H2O <=> 2 D-Glucose (R00306, EC 3.2.1.21). Catalysed by beta-glucosidase: JT25_018655.
- Cellodextrin => Cellobiose + D-Glucose. Cellodextrin + (n-2) H2O <=> (n-2) D-Glucose + Cellobiose (R02887, EC 3.2.1.21). Catalysed by beta-glucosidase: JT25_018655.
- Maltose 6'-phosphate => Maltose. Maltose 6'-phosphate + H2O <=> Maltose + Orthophosphate (R10486, EC 3.1.3.90). Catalysed by maltose 6'-phosphate phosphatase: JT25_005725.
- Maltose => D-Glucose + Amylose. Amylose + n D-Glucose <=> n Maltose (R05196, EC 2.4.1.25). Catalysed by 4-alpha-glucanotransferase: JT25_014325.
- UDP-glucose => Sucrose 6'-phosphate. UDP-glucose + D-Fructose 6-phosphate <=> UDP + Sucrose 6'-phosphate (R00766, EC 2.4.1.14). Catalysed by sucrose-phosphate synthase: JT25_011210.
- D-Fructose => D-Fructose 6-phosphate. ATP + D-Fructose <=> ADP + D-Fructose 6-phosphate (R00760, EC 2.7.1.4). Catalysed by fructokinase: JT25_005260.
- Sucrose => D-Fructose + Amylose. Sucrose + Amylose <=> D-Fructose + Amylose (R01823, EC 2.4.1.4). Catalysed by amylosucrase: JT25_011195.
- 1,3-beta-D-Glucan => D-Glucose. 1,3-beta-D-Glucan + H2O <=> D-Glucose + 1,3-beta-D-Glucan (R00308, EC 3.2.1.58). Catalysed by glucan 1,3-beta-glucosidase: JT25_011745.
- beta-D-Glucoside => D-Glucose. beta-D-Glucoside + H2O <=> D-Glucose + ROH (R03527, EC 3.2.1.21). Catalysed by beta-glucosidase: JT25_018655.

## Modules complete in this genome
- Glycogen biosynthesis, glucose-1P => glycogen/starch (M00854)
